Cell cycle organisation > cytokinesis > phragmoplast disassembly > Katanin ATP-dependent microtubule severing complex > catalytic component
Lolium perenne, MapMan bin assignment (PLAZA 5.0)

Identifier: 13.4.4.2.1
Parent bin: Cell cycle organisation > cytokinesis > phragmoplast disassembly > Katanin ATP-dependent microtubule severing complex

Genes assigned to this bin (3):
- V3.Lp_chr6_0G10004
- V3.Lp_chr3_0G14878
- V3.Lp_chr6_0G7052
